One subsystem of EMBL GEMs Auricoccus indicus S31, a genome-scale metabolic model of Auricoccus indicus S31: 3 reactions and 2 genes.
The model file names no subsystems; reactions are grouped by the subsystem or pathway that their identifiers have in BiGG, VMH, KEGG or MetaCyc, so a group may be only a fragment of its pathway.

1. L-alanine dehydrogenase, EC 1.4.1.1
   L-Alanine + H2O + NAD+ → H+ + NADH + Ammonium + Pyruvate  (cytosol)
   Genes: WP_077140563.1

2. Pyridoxal-5-phosphate synthase
   Glyceraldehyde 3-phosphate + L-Glutamine + Alpha-D-Ribose 5-phosphate → L-Glutamate + H+ + 3 H2O + Phosphate + Pyridoxal 5'-phosphate  (cytosol)

3. Ornithine transacetylase, EC 2.3.1.35
   N2-Acetyl-L-ornithine + L-Glutamate ⇌ N-Acetyl-L-glutamate + Ornithine  (cytosol)
   Genes: WP_077140919.1

Subsystem: Amino Acid Metabolism